ABC transporters - Scyliorhinus canicula (smaller spotted catshark)
KEGG pathway scau02010
Organism: Scyliorhinus canicula (smaller spotted catshark) (Eukaryotes > Animals > other Vertebrates > Cartilaginous fishes)
The steps and any description are KEGG's general ones. This genome's genes are matched to them by orthology.
Class: Environmental Information Processing > Membrane transport

The ATP-binding cassette (ABC) transporters form one of the largest known protein families, and are widespread in bacteria, archaea, and eukaryotes. They couple ATP hydrolysis to active transport of a wide variety of substrates such as ions, sugars, lipids, sterols, peptides, proteins, and drugs. The structure of a prokaryotic ABC transporter usually consists of three components; typically two integral membrane proteins each having six transmembrane segments, two peripheral proteins that bind and hydrolyze ATP, and a periplasmic (or lipoprotein) substrate-binding protein. Many of the genes for the three components form operons as in fact observed in many bacterial and archaeal genomes. On the other hand, in a typical eukaryotic ABC transporter, the membrane spanning protein and the ATP-binding protein are fused, forming a multi-domain protein with the membrane-spanning domain (MSD) and the nucleotide-binding domain (NBD).

## Genes
- cftr (119955137): cystic fibrosis transmembrane conductance regulator [K05031; EC 5.6.1.6]
- abcc8 (119971753): ATP-binding cassette subfamily C (CFTR/MRP) member 8 [K05032]
- 119972613: LOW QUALITY PROTEIN: ATP-binding cassette sub-family C member 9-like [K05033]
- 119973277: ATP-binding cassette sub-family C member 9-like [K05033]
- 119952956: phospholipid-transporting ATPase ABCA1-like isoform X1 [K05641]
- abca3b (119978954): ATP-binding cassette, subfamily A (ABC1), member 3 [K05643]
- abca4b (119964421): ATP-binding cassette, subfamily A (ABC1), member 4 [K05644]
- abca5 (119952824): ATP-binding cassette, subfamily A (ABC1), member 5 [K05648]
- tap1 (119976154): ATP-binding cassette, subfamily B (MDR/TAP), member 2 [K05653; EC 7.4.2.14]
- 119972896: ATP-binding cassette, subfamily B (MDR/TAP), member 8 [K05655]
- abcb10 (119971792): ATP-binding cassette, subfamily B (MDR/TAP), member 10 [K05657]
- 119966155: ATP-dependent translocase ABCB1-like isoform X1 [K05658; EC 7.6.2.2]
- abcb4 (119966394): (RefSeq) ATP-dependent translocase ABCB1 isoform X1 [K05658; EC 7.6.2.2]
- abcb5 (119966156): ATP-binding cassette, subfamily B (MDR/TAP), member 5 [K05660]
- 119962210: ATP-binding cassette, subfamily B (MDR/TAP), member 6 [K05661]
- abcb7 (119951414): ATP-binding cassette, subfamily B (MDR/TAP), member 7 [K05662]
- 119962011: LOW QUALITY PROTEIN: bile salt export pump-like [K05664]
- abcc1 (119978207): ATP-binding cassette, subfamily C (CFTR/MRP), member 1 [K05665; EC 7.6.2.3]
- abcc3 (119952907): ATP-binding cassette, subfamily C (CFTR/MRP), member 3 [K05667]
- 119951991: ATP-binding cassette, subfamily C (CFTR/MRP), member 5 [K05668]
- abcc5 (119975930): ATP-binding cassette, subfamily C (CFTR/MRP), member 5 [K05668]
- abcc4 (119977240): ATP-binding cassette, subfamily C (CFTR/MRP), member 4 [K05673]
- abcc10 (119966972): ATP-binding cassette, subfamily C (CFTR/MRP), member 10 [K05674]
- 119973338: ATP-binding cassette, subfamily D (ALD), member 2 [K05676; EC 7.6.2.4]
- abcd3a (119964425): ATP-binding cassette, subfamily D (ALD), member 3 [K05677; EC 7.6.2.4]
- abcd4 (119979363): ATP-binding cassette, subfamily D (ALD), member 4 [K05678; EC 7.6.2.8]
- 119968750: ATP-binding cassette, subfamily G (WHITE), member 1 [K05679]
- abcg4a (119954561): ATP-binding cassette, subfamily G (WHITE), member 4 [K05680]
- 119950880: broad substrate specificity ATP-binding cassette transporter ABCG2-like isoform X1 [K05681]
- 119956197: broad substrate specificity ATP-binding cassette transporter ABCG2-like [K05681]
- 119963534: broad substrate specificity ATP-binding cassette transporter ABCG2 [K05681]
- 119963558: broad substrate specificity ATP-binding cassette transporter ABCG2-like [K05681]
- 119968062: ABC transporter G family member 14-like [K05681]
- abcg5 (119974576): ATP-binding cassette, subfamily G (WHITE), member 5 (sterolin 1) [K05683]
- abcg8 (119974565): ATP-binding cassette, subfamily G (WHITE), member 8 (sterolin 2) [K05684]
